Organism: Mycolicibacterium helvum. Proteins placed by automatic annotation (unreviewed entries).

Sub-pathway: L-valine from pyruvate
Step 1 of 4: acetolactate synthase (EC 2.2.1.6). Genes: MHEL_02360 (A0A7I7SZ58), MHEL_11390 (A0A7I7T466), ilvX (MHEL_28460, A0A7I7T730), ilvB (MHEL_42410, A0A7I7TA93), MHEL_38640 (A0A7I7TAW0), ilvH (MHEL_42420, A0A7I7TC23), mdlC (MHEL_50800, A0A7I7TC92), MHEL_53970 (A0A7I7TD59), alsS (MHEL_54690, A0A7I7TGC4)
  2 pyruvate + H(+) = (2S)-2-acetolactate + CO2 [RHEA:25249]
Step 2 of 4: ketol-acid reductoisomerase (NADP(+)) (EC 1.1.1.86); ketol-acid reductoisomerase [NAD(P)(+)] (EC 1.1.1.383). Genes: ilvC (MHEL_42430, A0A7I7TAH1)
  (2R)-2,3-dihydroxy-3-methylbutanoate + NADP(+) = (2S)-2-acetolactate + NADPH + H(+) [RHEA:22068]
  (2R,3R)-2,3-dihydroxy-3-methylpentanoate + NADP(+) = (S)-2-ethyl-2-hydroxy-3-oxobutanoate + NADPH + H(+) [RHEA:13493]
Step 3 of 4: dihydroxy-acid dehydratase (EC 4.2.1.9). Genes: ilvD (MHEL_19530, A0A7I7T420)
  (2R,3R)-2,3-dihydroxy-3-methylpentanoate = (S)-3-methyl-2-oxopentanoate + H2O [RHEA:27694]
  (2R)-2,3-dihydroxy-3-methylbutanoate = 3-methyl-2-oxobutanoate + H2O [RHEA:24809]
Step 4 of 4: branched-chain-amino-acid transaminase (EC 2.6.1.42). Genes: ilvE (MHEL_58950, A0A7I7TEJ4)
  L-isoleucine + 2-oxoglutarate = (S)-3-methyl-2-oxopentanoate + L-glutamate [RHEA:24801]
  L-leucine + 2-oxoglutarate = 4-methyl-2-oxopentanoate + L-glutamate [RHEA:18321]
  L-valine + 2-oxoglutarate = 3-methyl-2-oxobutanoate + L-glutamate [RHEA:24813]

Pathway: L-valine biosynthesis (amino-acid biosynthesis) in Mycolicibacterium helvum.
